EMBL GEMs Legionella clemsonensis CDC D5610: Cysteine Metabolism
Organism: Legionella clemsonensis CDC D5610
10 reactions and 12 genes.
The model file names no subsystems; reactions are grouped by the subsystem or pathway that their identifiers have in BiGG, VMH, KEGG or MetaCyc, so a group may be only a fragment of its pathway.

reaction | equation | compartment | EC | gene rule | PMID
Alanyl aminopeptidase (cys-gly) | Cys-Gly + H2O → L-Cysteine + Glycine | cytosol | 3.4.13.18 | WP_094089953.1 or WP_094090487.1 or WP_094091517.1 or WP_094091521.1 | -
Cysteine synthase  Thiosulfate | O-Acetyl-L-serine + Reduced thioredoxin + Thiosulfate ⇌ Acetate + L-Cysteine + H+ + Sulfite + Oxidized thioredoxin | cytosol | 2.5.1.47, 2.5.1.49, 4.2.99.8 | - | -
Cysteine desulfurase | L-Cysteine → L-Alanine + Sulfur | cytosol | - | WP_094090487.1 | -
Sulfate adenyltransferase | ATP + GTP + H2O + Sulfate → Adenosine 5'-phosphosulfate + GDP + Phosphate + Diphosphate | cytosol | 2.7.7.4 | WP_094091987.1 | -
Adenylyl-sulfate kinase | Adenosine 5'-phosphosulfate + ATP → ADP + H+ + 3'-Phosphoadenylyl sulfate | cytosol | 2.7.1.25 | - | -
Phosphoadenylyl-sulfate reductase (thioredoxin) | 3'-Phosphoadenylyl sulfate + Reduced thioredoxin → 2 H+ + Adenosine 3',5'-bisphosphate + Sulfite + Oxidized thioredoxin | cytosol | 1.8.4.8 | WP_094089785.1 or WP_094090734.1 | -
3',5'-bisphosphate nucleotidase | H2O + Adenosine 3',5'-bisphosphate → AMP + Phosphate | cytosol | 3.1.3.7 | WP_094090663.1 | -
Phosphoadenylyl-sulfate reductase (glutaredoxin) | Glutaredoxin (reduced) + 3'-Phosphoadenylyl sulfate → Glutaredoxin (oxidized) + 2 H+ + Adenosine 3',5'-bisphosphate + Sulfite | cytosol | 1.8.4.8 | WP_058449722.1 or WP_094091611.1 | -
Serine O-acetyltransferase | Acetyl-CoA + L-Serine ⇌ O-Acetyl-L-serine + Coenzyme A | cytosol | 2.3.1.30 | WP_094091502.1 | -
O-acetyl-L-serine sulfhydrylase | O-Acetyl-L-serine + Thiosulfate → Acetate + S-Sulfo-L-cysteine | cytosol | 2.5.1.47 | WP_094090476.1 | -

Genes: WP_094089953.1, WP_094090487.1, WP_094091517.1, WP_094091521.1, WP_094090663.1, WP_094089785.1, WP_094090734.1, WP_058449722.1, WP_094091611.1, WP_094091987.1, WP_094091502.1, WP_094090476.1